3,4-dihydroxybenzoate biosynthesis in Caballeronia mineralivorans PML1(12)

Class: Aromatic compound metabolism. Proteins placed by automatic annotation (unreviewed entries).

Sub-pathway: 3,4-dihydroxybenzoate from 3-dehydroquinate
Step 2 of 2: 3-dehydroshikimate dehydratase (EC 4.2.1.118). Genes: EOS_08645 (A0A0J1D1J5)
  3-dehydroshikimate = 3,4-dihydroxybenzoate + H2O [RHEA:24848]
